Carbohydrate-active enzymes of one genome, by CAZy family (locus or protein name [GenBank protein]).
Glycoside Hydrolases (GH) in 58 proteins; GlycosylTransferases (GT) in 51 proteins; Carbohydrate Esterases (CE) in 5 proteins; Carbohydrate-Binding Modules (CBM) in 11 proteins

GH1 (3): HV191_05355 [QLV34709.1]; HV191_06615 [QLV34919.1]; HV191_04430 (BglA) [QLV34541.1]
GH2 (3): HV191_19330 [QLV37219.1]; HV191_03325 (EbgA) [QLV34347.1]; HV191_22545 (LacZ) [QLV37808.1]
GH3 (2): HV191_08615 (BglX) [QLV35282.1]; HV191_15390 (NagZ) [QLV36496.1]
GH4 (4): HV191_21955 [QLV37700.1]; HV191_00075 [QLV33750.1]; HV191_11680 [QLV35825.1]; HV191_23040 (MelA) [QLV37891.1]
GH13 (5): HV191_03305 [QLV34345.1]; HV191_13805 [QLV36211.1]; HV191_21780 (TreC) [QLV37666.1]; HV191_00835 (MalS) [QLV33882.1]; HV191_09730 (AmyA) [QLV35488.1]
GH18 (2): HV191_11515 [QLV35796.1]; HV191_20970 [QLV37518.1]
GH19 (1): HV191_07405 [QLV35055.1]
GH23 (4): HV191_21100 (SltY) [QLV37543.1]; HV191_06265 (MltF) [QLV34851.1]; HV191_04080 (MltC) [QLV34476.1]; HV191_14680 (EmtA) [QLV36364.1]
GH23+CBM50+CBM50 (1): HV191_20005 (MltD) [QLV37337.1]
GH24 (2): HV191_25025 [QLV38223.1]; HV191_01100 [QLV33933.1]
GH31 (2): HV191_25380 [QLV38289.1]; HV191_00320 (YicI) [QLV33789.1]
GH32 (1): HV191_19370 [QLV37225.1]
GH37 (2): HV191_14635 [QLV36357.1]; HV191_01115 (TreF) [QLV33936.1]
GH43 (1): HV191_20475 [QLV37424.1]
GH65 (1): HV191_13770 [QLV36204.1]
GH73 (1): HV191_15625 (FlgJ) [QLV36537.1]
GH77 (1): HV191_01665 (MalQ) [QLV34039.1]
GH78 (1): HV191_15045 [QLV36434.1]
GH102 (1): HV191_04825 (MltA) [QLV34609.1]
GH103 (1): HV191_05430 (MltB) [QLV34723.1]
GH105 (1): HV191_15020 [QLV36430.1]
GH108 (1): HV191_11090 [QLV38526.1]
GH130 (1): HV191_03310 [QLV34346.1]
GH186 (2): HV191_15785 (MdoG) [QLV38582.1]; HV191_13465 [QLV36150.1]
GHnc (5): HV191_22725 [QLV37839.1]; HV191_23935 [QLV38645.1]; HV191_00840 [QLV33883.1]; HV191_26605 [QLV38738.1]; HV191_15550 (YceG) [QLV36522.1]
GT2 (8): HV191_09030 (WcaA) [QLV35364.1]; HV191_01365 [QLV33983.1]; HV191_09050 (WcaE) [QLV35368.1]; HV191_04580 (fragment) [QLV34564.1]; HV191_15780 (MdoH) [QLV36565.1]; HV191_07985 (ArnC) [QLV35164.1]; HV191_00625 [QLV38431.1]; HV191_09210 [QLV35395.1]
GT2+GT25 (1): HV191_19790 [QLV37298.1]
GT2+GT4 (1): HV191_09170 [QLV35387.1]
GT4 (7): HV191_09075 (WcaI) [QLV35373.1]; HV191_00575 [QLV33834.1]; HV191_09105 (WcaL) [QLV35378.1]; HV191_09140 [QLV38493.1]; HV191_09125 [QLV35382.1]; HV191_00555 [QLV33831.1]; HV191_05680 [QLV34762.1]
GT5 (3): HV191_01625 (GlgA) [QLV34032.1]; HV191_09990 (GlgA) [QLV35534.1]; HV191_24015 (GlgA) [QLV38047.1]
GT8 (2): HV191_00570 [QLV33833.1]; HV191_00565 (WaaO) [QLV38429.1]
GT9 (3): HV191_00590 (RfaF) [QLV33836.1]; HV191_00550 (RfaQ) [QLV33830.1]; HV191_00585 (RfaC) [QLV33835.1]
GT19 (1): HV191_20155 (LpxB) [QLV37361.1]
GT20 (1): HV191_15130 (OtsA) [QLV36449.1]
GT26 (1): HV191_25755 (RffM) [QLV38350.1]
GT28 (1): HV191_20575 (MurG) [QLV37444.1]
GT30 (1): HV191_00545 (WaaA) [QLV33829.1]
GT35 (4): HV191_24020 (GlgP) [QLV38048.1]; HV191_01660 (MalP) [QLV34038.1]; HV191_09995 (GlgP) [QLV35535.1]; HV191_01630 (GlgP) [QLV34033.1]
GT51 (4): HV191_20310 (MrcB) [QLV37392.1]; HV191_06510 (PbpC) [QLV34898.1]; HV191_01765 (MrcA) [QLV34059.1]; HV191_02730 (MtgA) [QLV34237.1]
GT56 (1): HV191_25765 [QLV38352.1]
GT80 (1): HV191_19800 [QLV37299.1]
GT83 (1): HV191_07970 (ArnT) [QLV35161.1]
GT84+GH189+GH94 (1): HV191_10720 [QLV35652.1]
GT112 (1): HV191_10795 [QLV35665.1]
GT119 (2): HV191_20580 (FtsW) [QLV37445.1]; HV191_17810 (MrdB) [QLV36935.1]
GT120 (1): HV191_25760 (WzyE) [QLV38351.1]
GT121 (1): HV191_00580 (RfaL) [QLV38430.1]
GTnc (2): HV191_09190 [QLV35391.1]; HV191_09040 (WcaC) [QLV35366.1]
CE4+GH153 (1): HV191_04575 (PgaB) [QLV34563.1]
CE8 (1): HV191_17020 [QLV36800.1]
CE9 (2): HV191_07065 [QLV34998.1]; HV191_17635 (NagA) [QLV36908.1]
CE11 (1): HV191_20545 (LpxC) [QLV37438.1]
CBM5+CBM5+GH18 (1): HV191_24665 [QLV38157.1]
CBM34+GH13 (1): HV191_19030 (MalZ) [QLV37164.1]
CBM48+GH13 (4): HV191_24005 (GlgB) [QLV38045.1]; HV191_09980 (GlgB) [QLV35532.1]; HV191_01615 (GlgX) [QLV34030.1]; HV191_01610 (GlgB) [QLV34029.1]
CBM50 (4): HV191_04500 [QLV34554.1]; HV191_05615 (LysM) [QLV34754.1]; HV191_10820 (MepM) [QLV35670.1]; HV191_05200 (NlpD) [QLV34683.1]

Name of this entry: Citrobacter sp. RHBSTW-00424.